S-adenosylmethioninamine biosynthesis in Aphidius gifuensis

Class: Amine and polyamine biosynthesis. Proteins placed by automatic annotation (unreviewed entries).

Sub-pathway: S-adenosylmethioninamine from S-adenosyl-L-methionine
Step 1 of 1: adenosylmethionine decarboxylase (EC 4.1.1.50). Genes: HCN44_009626 (A0A834Y6V0)
  S-adenosyl-L-methionine + H(+) = S-adenosyl 3-(methylsulfanyl)propylamine + CO2 [RHEA:15981]
